One subsystem of 1945581.3 (emmamglass/ProbioticsAndWomensHealth), a genome-scale metabolic model of Chryseobacterium mucoviscidosis: 14 reactions and 14 genes.
The model file names no subsystems; reactions are grouped by the subsystem or pathway that their identifiers have in BiGG, VMH, KEGG or MetaCyc, so a group may be only a fragment of its pathway.
The model names genes by KEGG entries, such as cih:ATE47_16145. These are probably homologs, not this organism's own genes.

1. ATP:pantothenate 4'-phosphotransferase, EC 2.7.1.33, 2.7.1.34
   Pantetheine + ATP <=> Phosphopantetheine + ADP + H+  (cytosol)
   Genes: cih:ATE47_16145

2. [Acyl-carrier-protein] 4'-pantetheine-phosphohydrolase, EC 3.1.4.14
   H2O + ACP <=> apo-ACP + Phosphopantetheine + 2 H+  (cytosol)
   Genes: csha:EG350_02915

3. Pantetheine-Phosphate Adenylyltransferase, EC 2.7.7.3
   ATP + Phosphopantetheine => PPi + Dephospho-CoA  (cytosol)
   Genes: mgos:DIU38_013430 or cgn:OK18_11275

4. Dephospho-Coa Kinase, EC 2.7.1.24
   Dephospho-CoA + ATP => ADP + CoA + H+  (cytosol)
   Genes: cih:ATE47_13325 or pdt:Prede_1602

5. CoA:apo-[acyl-carrier-protein] pantetheinephosphotransferase, EC 2.7.8.-, 2.7.8.7
   CoA + apo-ACP <=> Adenosine 3-5-bisphosphate + ACP  (cytosol)
   Genes: nci:NCTC10296_00707 or cil:EG358_06540

6. ATP:pantothenate 4'-phosphotransferase, EC 2.7.1.33
   N-Pantothenoylcysteine + ATP <=> (R)-4'-Phosphopantothenoyl-L-cysteine + ADP + H+  (cytosol)
   Genes: cih:ATE47_16145

7. N-[(R)-4'-Phosphopantothenoyl]-L-cysteine carboxy-lyase, EC 4.1.1.36
   (R)-4'-Phosphopantothenoyl-L-cysteine + H+ => CO2 + Phosphopantetheine  (cytosol)
   Genes: cih:ATE47_17870

8. Acetolactate Synthase, EC 2.2.1.6
   2 Pyruvate + H+ => CO2 + ALCTT  (cytosol)
   Genes: cnr:EB819_04075 or cnr:EB819_04070

9. 2,3-Dihydroxy-3-Methylbutanoate:Nadp+ Oxidoreductase (Isomerizing), EC 1.1.1.86
   ALCTT + NADPH + H+ <=> 2,3-Dihydroxy-isovalerate + NADP  (cytosol)
   Genes: stha:NCTC11429_02066

10. 2,3-Dihydroxy-3-methylbutanoate hydro-lyase, EC 4.2.1.9
   2,3-Dihydroxy-isovalerate => H2O + 3-Methyl-2-oxobutanoate  (cytosol)
   Genes: cpip:CJF12_05420

11. 3-CH3-2-OXOBUTANOATE-OH-CH3-XFER-RXN, EC 2.1.2.11
   H2O + 3-Methyl-2-oxobutanoate + 5-10-Methylenetetrahydrofolate <=> 2-Dehydropantoate + Tetrahydrofolate  (cytosol)
   Genes: csha:EG350_01225

12. ATP:pantothenate 4-phosphotransferase
   PAN [extracellular] + H2O [cytosol] + ATP [cytosol] => ADP [cytosol] + Phosphate [cytosol] + H+ [cytosol] + PAN [cytosol]

13. ATP:pantothenate 4'-phosphotransferase, EC 2.7.1.33
   PAN + ATP <=> 4-phosphopantothenate + ADP + H+  (cytosol)
   Genes: cih:ATE47_16145

14. (R)-4'-Phosphopantothenate:L-Cysteine Ligase, EC 6.3.2.5
   4-phosphopantothenate + CTP + L-Cysteine => PPi + CMP + 2 H+ + (R)-4'-Phosphopantothenoyl-L-cysteine  (cytosol)
   Genes: cih:ATE47_17870

Genes: csha:EG350_02915, stha:NCTC11429_02066, cih:ATE47_16145, cih:ATE47_13325, pdt:Prede_1602, cih:ATE47_17870, nci:NCTC10296_00707, cil:EG358_06540, mgos:DIU38_013430, cgn:OK18_11275, csha:EG350_01225, cnr:EB819_04075, cnr:EB819_04070, cpip:CJF12_05420

Subsystem: Pantothenate and CoA biosynthesis